Isopentenyl diphosphate biosynthesis via DXP pathway in Compostibacillus humi

Class: Isoprenoid biosynthesis. Proteins placed by automatic annotation (unreviewed entries).

Sub-pathway: isopentenyl diphosphate from 1-deoxy-D-xylulose 5-phosphate
Step 3 of 6: 4-(cytidine 5'-diphospho)-2-C-methyl-D-erythritol kinase (EC 2.7.1.148). Genes: ispE (GCM10010978_23750, A0A8J2TTR4)
  4-CDP-2-C-methyl-D-erythritol + ATP = 4-CDP-2-C-methyl-D-erythritol 2-phosphate + ADP + H(+) [RHEA:18437]
